# Carbapenem biosynthesis - Geotalea daltonii
KEGG pathway geo00332
Organism: Geotalea daltonii (Prokaryotes > Bacteria > Thermodesulfobacteriota > Geotalea)
The steps and any description are KEGG's general ones. This genome's genes are matched to them by orthology.
Class: Metabolism > Biosynthesis of other secondary metabolites

[Reactions]
L-Glutamate => L-Glutamyl 5-phosphate. ATP + L-Glutamate <=> ADP + L-Glutamyl 5-phosphate (R00239, EC 2.7.2.11). Catalysed by glutamate 5-kinase: proB (Geob_0607).
L-Glutamyl 5-phosphate => L-Glutamate 5-semialdehyde. L-Glutamate 5-semialdehyde + Orthophosphate + NADP+ <=> L-Glutamyl 5-phosphate + NADPH + H+ (R03313, EC 1.2.1.41). Catalysed by glutamate-5-semialdehyde dehydrogenase: proA (Geob_0608).
